Organism: Solanum lycopersicum
Source: MapMan bin assignment (MapMan store resource 539)

Genes assigned to this bin (1):
- LOC101254812 (conserved oligomeric Golgi complex subunit 4)

MapMan bin: Vesicle trafficking > retrograde trafficking > vesicle tethering > COG tethering complex > component COG4
Identifier: 22.2.3.1.4
Parent bin: Vesicle trafficking > retrograde trafficking > vesicle tethering > COG tethering complex
